Organism: Micromonospora echinospora. Proteins placed by automatic annotation (unreviewed entries).

Sub-pathway: D-xylulose 5-phosphate from L-arabinose (bacterial route)
Step 1 of 3: L-arabinose isomerase (EC 5.3.1.4). Genes: araA (GA0070618_4629, A0A1C4Z0W2)
  beta-L-arabinopyranose = L-ribulose [RHEA:14821]
Step 2 of 3: ribulokinase (EC 2.7.1.16). Genes: GA0070618_4623 (A0A1C4Z0U0)
  L-ribulose + ATP = L-ribulose 5-phosphate + ADP + H(+) [RHEA:22072]

Pathway: L-arabinose degradation via L-ribulose (carbohydrate degradation) in Micromonospora echinospora.
